Pathway: Mannose type O-glycan biosynthesis - Mycobacterium senriense
KEGG pathway mser00515
Organism: Mycobacterium senriense (Prokaryotes > Bacteria > Actinomycetota > Mycobacterium)
The steps and any description are KEGG's general ones. This genome's genes are matched to them by orthology.
Only part of this genome's gene assignments is listed here.
Class: Metabolism > Glycan biosynthesis and metabolism

Reactions
  Dolichyl phosphate D-mannose + [Protein]-L-serine => (Man)1 (Ser/Thr)1. Dolichyl phosphate D-mannose + [Protein]-L-serine <=> Dolichyl phosphate + G13027 (R07620, EC 2.4.1.109). Catalysed by dolichyl-phosphate-mannose-protein mannosyltransferase: pmt (MTY59_29320).
